A KEGG organism pathway
Organism: Bufo bufo (common toad) (Eukaryotes > Animals > Amphibians > Anura)
Genes are placed on KEGG's reference pathway by orthology. The organism may not use every step.

## Reactions
  2-Oxo-3-hydroxy-4-phosphobutanoate <=> O-Phospho-4-hydroxy-L-threonine. O-Phospho-4-hydroxy-L-threonine + 2-Oxoglutarate <=> 2-Oxo-3-hydroxy-4-phosphobutanoate + L-Glutamate (R05085, EC 2.6.1.52). Catalysed by phosphoserine aminotransferase: PSAT1 (120989133).
  Pyridoxine phosphate => Pyridoxal phosphate. Pyridoxine phosphate + Oxygen <=> Hydrogen peroxide + Pyridoxal phosphate (R00278, EC 1.4.3.5). Catalysed by pyridoxamine 5'-phosphate oxidase: PNPO (121003442).
  Pyridoxal => Pyridoxal phosphate. ATP + Pyridoxal <=> ADP + Pyridoxal phosphate (R00174, EC 2.7.1.35). Catalysed by pyridoxine kinase: PDXK (120994293).
  Pyridoxal phosphate => Pyridoxal. Pyridoxal phosphate + H2O <=> Pyridoxal + Orthophosphate (R00173, EC 3.1.3.74). Catalysed by pyridoxal phosphate phosphatase PHOSPHO2: PHOSPHO2 (121008122).
  Pyridoxal => 4-Pyridoxate. Pyridoxal + Oxygen + H2O <=> 4-Pyridoxate + Hydrogen peroxide (R01709, EC 1.2.3.1). Catalysed by aldehyde oxidase: 121007369, 121007452, 121008091, 121008794.
  Pyridoxine <=> Pyridoxal. Pyridoxine + Oxygen <=> Pyridoxal + Hydrogen peroxide (R01711, EC 1.4.3.5). Catalysed by pyridoxamine 5'-phosphate oxidase: PNPO.
  Pyridoxine => Pyridoxine phosphate. ATP + Pyridoxine <=> ADP + Pyridoxine phosphate (R01909, EC 2.7.1.35). Catalysed by pyridoxine kinase: PDXK.
  Pyridoxine phosphate => Pyridoxine. Pyridoxine + Orthophosphate <=> Pyridoxine phosphate + H2O (R01911, EC 3.1.3.74). Catalysed by pyridoxal phosphate phosphatase PHOSPHO2: PHOSPHO2.
  Pyridoxamine phosphate => Pyridoxal phosphate. Pyridoxamine phosphate + H2O + Oxygen <=> Pyridoxal phosphate + Ammonia + Hydrogen peroxide (R00277, EC 1.4.3.5). Catalysed by pyridoxamine 5'-phosphate oxidase: PNPO.
  Pyridoxamine <=> Pyridoxal. Pyridoxamine + H2O + Oxygen <=> Pyridoxal + Ammonia + Hydrogen peroxide (R01710, EC 1.4.3.5). Catalysed by pyridoxamine 5'-phosphate oxidase: PNPO.
  Pyridoxamine => Pyridoxamine phosphate. ATP + Pyridoxamine <=> ADP + Pyridoxamine phosphate (R02493, EC 2.7.1.35). Catalysed by pyridoxine kinase: PDXK.
  Pyridoxamine phosphate => Pyridoxamine. Pyridoxamine + Orthophosphate <=> Pyridoxamine phosphate + H2O (R02494, EC 3.1.3.74). Catalysed by pyridoxal phosphate phosphatase PHOSPHO2: PHOSPHO2.

This pathway is Vitamin B6 metabolism - Bufo bufo (common toad).
KEGG pathway bbuf00750
Class: Metabolism > Metabolism of cofactors and vitamins
